# Glycerophospholipid metabolism - Yersinia entomophaga
KEGG pathway yeg00564
Organism: Yersinia entomophaga (Prokaryotes > Bacteria > Enterobacteria > Yersinia)
Genes are placed on KEGG's reference pathway by orthology. The organism may not use every step.
Class: Metabolism > Lipid metabolism

[Phosphatidylethanolamine (PE) biosynthesis, PA => PS => PE (module M00093, complete in this genome)]
1. Phosphatidate => CDP-diacylglycerol. CTP + Phosphatidate <=> Diphosphate + CDP-diacylglycerol (R01799, EC 2.7.7.41). Catalysed by phosphatidate cytidylyltransferase: cdsA (PL78_08620), PL78_11510.
2. CDP-diacylglycerol => Phosphatidylserine. CDP-diacylglycerol + L-Serine <=> CMP + Phosphatidylserine (R01800, EC 2.7.8.8). Catalysed by CDP-diacylglycerol---serine O-phosphatidyltransferase: pssA (PL78_14840).
3. Phosphatidylserine => Phosphatidylethanolamine. Phosphatidylserine <=> Phosphatidylethanolamine + CO2 (R02055, EC 4.1.1.65). Catalysed by phosphatidylserine decarboxylase: PL78_12720.

[Further reactions]
  1,2-Diacyl-sn-glycerol => Phosphatidate. ATP + 1,2-Diacyl-sn-glycerol <=> ADP + Phosphatidate (R02240, EC 2.7.1.107). Catalysed by diacylglycerol kinase (ATP): PL78_10975.
  Phosphatidylcholine => 1-Acyl-sn-glycero-3-phosphocholine. Phosphatidylcholine + H2O <=> 1-Acyl-sn-glycero-3-phosphocholine + Fatty acid (R01315, EC 3.1.1.4). Catalysed by phospholipase A1/A2: PL78_07375.
  Phosphatidylcholine => 2-Acyl-sn-glycero-3-phosphocholine. Phosphatidylcholine + H2O <=> 2-Acyl-sn-glycero-3-phosphocholine + Fatty acid (R01316, EC 3.1.1.32). Catalysed by phospholipase A1/A2: PL78_07375.
  sn-Glycero-3-phosphocholine => sn-Glycerol 3-phosphate + Choline. sn-Glycero-3-phosphocholine + H2O <=> Choline + sn-Glycerol 3-phosphate (R01030, EC 3.1.4.46). Catalysed by glycerophosphoryl diester phosphodiesterase: ugpQ (PL78_07140), glpQ (PL78_07335).
  sn-Glycerol 3-phosphate <=> Glycerone phosphate. sn-Glycerol 3-phosphate + NAD+ <=> Glycerone phosphate + NADH + H+ (R00842, EC 1.1.1.94). Catalysed by glycerol-3-phosphate dehydrogenase (NAD(P)+): PL78_07925.
  1-Acyl-sn-glycerol 3-phosphate => Phosphatidate. Phosphatidate + CoA <=> 1-Acyl-sn-glycerol 3-phosphate + Acyl-CoA (R02241, EC 2.3.1.51). Catalysed by 1-acyl-sn-glycerol-3-phosphate acyltransferase: PL78_09830.
  sn-Glycerol 3-phosphate <=> Glycerone phosphate. sn-Glycerol 3-phosphate + NADP+ <=> Glycerone phosphate + NADPH + H+ (R00844, EC 1.1.1.94). Catalysed by glycerol-3-phosphate dehydrogenase (NAD(P)+): PL78_07925.
  sn-Glycerol 3-phosphate <=> Glycerone phosphate. sn-Glycerol 3-phosphate + FAD <=> Glycerone phosphate + FADH2 (R00848, EC 1.1.5.3). Catalysed by glycerol-3-phosphate dehydrogenase: PL78_07325, glpD (PL78_11780); glycerol-3-phosphate dehydrogenase subunit B: PL78_07320; glycerol-3-phosphate dehydrogenase subunit C: glpC (PL78_07315).
  sn-Glycerol 3-phosphate => 1-Acyl-sn-glycerol 3-phosphate. sn-Glycerol 3-phosphate + Acyl-CoA <=> 1-Acyl-sn-glycerol 3-phosphate + CoA (R00851, EC 2.3.1.15). Catalysed by glycerol-3-phosphate O-acyltransferase: PL78_10980.
  sn-Glycerol 3-phosphate => 1-Acyl-sn-glycerol 3-phosphate. Acyl phosphate + sn-Glycerol 3-phosphate <=> 1-Acyl-sn-glycerol 3-phosphate + Orthophosphate (R12241, EC 2.3.1.275). Catalysed by acyl phosphate:glycerol-3-phosphate acyltransferase: PL78_09955.
  Phosphatidylserine => 2-Acyl-sn-glycero-3-phosphoserine. Phosphatidylserine + H2O <=> 2-Acyl-sn-glycero-3-phosphoserine + Fatty acid (R04034, EC 3.1.1.32). Catalysed by phospholipase A1/A2: PL78_07375.
  Phosphatidylethanolamine => 1-Acyl-sn-glycero-3-phosphoethanolamine. Phosphatidylethanolamine + H2O <=> 1-Acyl-sn-glycero-3-phosphoethanolamine + Fatty acid (R02053, EC 3.1.1.4). Catalysed by phospholipase A1/A2: PL78_07375.
  sn-Glycero-3-phosphoethanolamine => Ethanolamine + sn-Glycerol 3-phosphate. sn-Glycero-3-phosphoethanolamine + H2O <=> Ethanolamine + sn-Glycerol 3-phosphate (R01470, EC 3.1.4.46). Catalysed by glycerophosphoryl diester phosphodiesterase: ugpQ, glpQ.
  Phosphatidylethanolamine => 2-Acyl-sn-glycero-3-phosphoethanolamine. Phosphatidylethanolamine + H2O <=> 2-Acyl-sn-glycero-3-phosphoethanolamine + Fatty acid (R02054, EC 3.1.1.32). Catalysed by phospholipase A1/A2: PL78_07375.
  2-Acyl-sn-glycero-3-phosphoethanolamine => Phosphatidylethanolamine. Acyl-[acyl-carrier protein] + 2-Acyl-sn-glycero-3-phosphoethanolamine <=> Acyl-carrier protein + Phosphatidylethanolamine (R04864, EC 2.3.1.40). Catalysed by acyl-[acyl-carrier-protein]-phospholipid O-acyltransferase / long-chain-fatty-acid--[acyl-carrier-protein] ligase: PL78_08860.
  CDP-diacylglycerol => Phosphatidate. CDP-diacylglycerol + H2O <=> CMP + Phosphatidate (R01797, EC 3.6.1.26). Catalysed by CDP-diacylglycerol pyrophosphatase: PL78_11935.
  CDP-diacylglycerol => Phosphatidylglycerophosphate. CDP-diacylglycerol + sn-Glycerol 3-phosphate <=> CMP + Phosphatidylglycerophosphate (R01801, EC 2.7.8.5). Catalysed by CDP-diacylglycerol---glycerol-3-phosphate 3-phosphatidyltransferase: PL78_17935.
  Phosphatidylglycerophosphate => Phosphatidylglycerol. Phosphatidylglycerophosphate + H2O <=> Phosphatidylglycerol + Orthophosphate (R02029, EC 3.1.3.27). Catalysed by phosphatidylglycerophosphatase A: PL78_00330; phosphatidylglycerophosphatase B: PL78_05020; phosphatidylglycerophosphatase C: PL78_15315, PL78_10840.
  Phosphatidylglycerol => Cardiolipin. 2 Phosphatidylglycerol <=> Cardiolipin + Glycerol (R07390, EC 2.7.8.-). Catalysed by cardiolipin synthase A/B: cls (PL78_04855).

[Other genes on the map]
  PL78_07355: lysophospholipase L2 [K01048; EC 3.1.1.5]

[Modules complete in this genome]
  Phosphatidylethanolamine (PE) biosynthesis, PA => PS => PE (M00093)
